Organism: Zobellella denitrificans. Proteins placed by automatic annotation (unreviewed entries).

Member: ureidoglycolate lyase (EC 4.3.2.3). Genes: allA (AN401_01865, A0A291HKW5)
  (S)-ureidoglycolate = urea + glyoxylate [RHEA:11304]

Pathway: (S)-allantoin degradation (nitrogen metabolism) in Zobellella denitrificans.
